Organism: Amborella trichopoda
Source: MapMan bin assignment (PLAZA 5.0)

Genes assigned to this bin (9):
ATR0582G344, ATR0589G033, ATR0602G212, ATR0681G181, ATR0706G127, ATR0730G056, ATR0730G172, ATR0796G221, ATR1136G105

MapMan bin: Solute transport > carrier-mediated transport > TOC superfamily > sugar efflux transporter (SWEET)
Identifier: 24.2.6.1
Parent bin: Solute transport > carrier-mediated transport > TOC superfamily
